Organism: Halogranum amylolyticum. Proteins placed by automatic annotation (unreviewed entries).

Sub-pathway: chorismate from D-erythrose 4-phosphate and phosphoenolpyruvate
Step 3 of 7: 3-dehydroquinate dehydratase (EC 4.2.1.10). Genes: aroD (SAMN04487948_102384, A0A1H8PMN9)
  3-dehydroquinate = 3-dehydroshikimate + H2O [RHEA:21096]
Step 4 of 7: shikimate dehydrogenase (NADP(+)) (EC 1.1.1.25). Genes: aroE (SAMN04487948_102310, A0A1H8PHN2)
  shikimate + NADP(+) = 3-dehydroshikimate + NADPH + H(+) [RHEA:17737]
Step 5 of 7: shikimate kinase (EC 2.7.1.71). Genes: aroK (SAMN04487948_105230, A0A1H8SPQ3)
  shikimate + ATP = 3-phosphoshikimate + ADP + H(+) [RHEA:13121]
Step 6 of 7: 3-phosphoshikimate 1-carboxyvinyltransferase (EC 2.5.1.19). Genes: aroA (SAMN04487948_10597, A0A1H8SHE0)
  3-phosphoshikimate + phosphoenolpyruvate = 5-O-(1-carboxyvinyl)-3-phosphoshikimate + phosphate [RHEA:21256]
Step 7 of 7: chorismate synthase (EC 4.2.3.5). Genes: aroC (SAMN04487948_10596, A0A1H8SHC6)
  5-O-(1-carboxyvinyl)-3-phosphoshikimate = chorismate + phosphate [RHEA:21020]

Pathway: chorismate biosynthesis (metabolic intermediate biosynthesis) in Halogranum amylolyticum.
